# RNA processing > pre-mRNA splicing > U2-type-intron-specific major spliceosome > U1 small nuclear ribonucleoprotein particle (snRNP) > protein factor (U1-70K)

Organism: Allium sativum
Source: MapMan bin assignment (PLAZA 5.0)

Genes assigned to this bin (3):
- Asa3G00433
- Asa7G01658
- Asa7G01913

Identifier: 16.2.1.1.1
Parent bin: RNA processing > pre-mRNA splicing > U2-type-intron-specific major spliceosome > U1 small nuclear ribonucleoprotein particle (snRNP)
